EMBL GEMs Shewanella piezotolerans WP3: Glycine and Serine Metabolism
Organism: Shewanella piezotolerans WP3
8 reactions and 13 genes.
The model file names no subsystems; reactions are grouped by the subsystem or pathway that their identifiers have in BiGG, VMH, KEGG or MetaCyc, so a group may be only a fragment of its pathway.

reaction | equation | compartment | EC | gene rule | PMID
GLYCK2: Glycerate kinase | ATP + (R)-Glycerate → D-Glycerate 2-phosphate + ADP + H+ | cytosol | 2.7.1.31 | WP_020913346.1 | -
PGCD: Phosphoglycerate dehydrogenase | 3-Phospho-D-glycerate + NAD+ → 3-Phosphohydroxypyruvate + H+ + NADH | cytosol | 1.1.1.95 | WP_020911724.1 or WP_020914426.1 | -
PSERT: Phosphoserine transaminase | 3-Phosphohydroxypyruvate + L-Glutamate → 2-Oxoglutarate + O-Phospho-L-serine | cytosol | 2.6.1.52 | WP_020912584.1 | -
PSP_L: Phosphoserine phosphatase (L-serine) | H2O + O-Phospho-L-serine → Phosphate + L-Serine | cytosol | 3.1.3.3 | WP_020910425.1 or WP_020911286.1 or WP_020911406.1 | -
GHMT2r: Glycine hydroxymethyltransferase, reversible | L-Serine + 5,6,7,8-Tetrahydrofolate ⇌ Glycine + H2O + 5,10-Methylenetetrahydrofolate | cytosol | 2.1.2.1 | WP_020911502.1 | -
GLYAT: Glycine C-acetyltransferase | Acetyl-CoA + Glycine ⇌ L-2-Amino-3-oxobutanoate + CoA | cytosol | 2.3.1.37 | WP_020915008.1 | -
SERD_L: L-serine deaminase | L-Serine → Ammonium + Pyruvate | cytosol | 4.3.1.19 | WP_020910579.1 or WP_020911895.1 or WP_020914251.1 | -
THRD: L-threonine dehydrogenase | NAD+ + L-Threonine → L-2-Amino-3-oxobutanoate + H+ + NADH | cytosol | 1.1.1.103 | WP_044556196.1 | -

Genes: WP_020911502.1, WP_020915008.1, WP_020913346.1, WP_020911724.1, WP_020914426.1, WP_020912584.1, WP_020910425.1, WP_020911286.1, WP_020911406.1, WP_020910579.1, WP_020911895.1, WP_020914251.1, WP_044556196.1